MapMan bin: Amino acid metabolism > amino acid degradation > aromatic amino acids > tyrosine
Species: Chenopodium quinoa
Database: MapMan bin assignment (MapMan store resource 546)
Identifier: 4.6.8.4
Parent bin: Amino acid metabolism > amino acid degradation > aromatic amino acids
Child terms with annotated genes: Amino acid metabolism > amino acid degradation > aromatic amino acids > tyrosine > tyrosine aminotransferase (TAT) (7); Amino acid metabolism > amino acid degradation > aromatic amino acids > tyrosine > homogentisate dioxygenase (HGO) (2); Amino acid metabolism > amino acid degradation > aromatic amino acids > tyrosine > maleylacetoacetate isomerase (MAAI) (6); Amino acid metabolism > amino acid degradation > aromatic amino acids > tyrosine > fumarylacetoacetate hydrolase (FAH) (2)

Amino acid metabolism > amino acid degradation > aromatic amino acids > tyrosine > tyrosine aminotransferase (TAT) (7):
aur62038977-ra, aur62018644-ra, aur62036043-ra, aur62019479-ra, aur62036044-ra, aur62007350-ra, aur62036156-ra

Amino acid metabolism > amino acid degradation > aromatic amino acids > tyrosine > homogentisate dioxygenase (HGO) (2):
- aur62019513-ra
- aur62036125-ra

Amino acid metabolism > amino acid degradation > aromatic amino acids > tyrosine > maleylacetoacetate isomerase (MAAI) (6):
- aur62004214-ra
- aur62005495-ra
- aur62012694-ra
- aur62013634-ra
- aur62024246-ra
- aur62032505-ra

Amino acid metabolism > amino acid degradation > aromatic amino acids > tyrosine > fumarylacetoacetate hydrolase (FAH) (2):
aur62012785-ra, aur62021869-ra
